Alpha-ribazole biosynthesis in Paenibacillus monticola

Class: Nucleoside biosynthesis. Proteins placed by automatic annotation (unreviewed entries).

Sub-pathway: alpha-ribazole from 5,6-dimethylbenzimidazole
Step 1 of 2: nicotinate-nucleotide--dimethylbenzimidazole phosphoribosyltransferase (EC 2.4.2.21). Genes: cobT (GJB61_02535, A0A7X2H1L4)
  5,6-dimethylbenzimidazole + nicotinate beta-D-ribonucleotide = alpha-ribazole 5'-phosphate + nicotinate + H(+) [RHEA:11196]
